RNA processing > pre-mRNA splicing > U2-type-intron-specific major spliceosome > U2 small nuclear ribonucleoprotein particle (snRNP) > pre-mRNA splicing factor (SPF30)
Cucumis sativus L., MapMan bin assignment (PLAZA 5.0)

Identifier: 16.2.1.2.6
Parent bin: RNA processing > pre-mRNA splicing > U2-type-intron-specific major spliceosome > U2 small nuclear ribonucleoprotein particle (snRNP)

Genes assigned to this bin (1):
- CsaV3_5G027420
